A KEGG organism pathway
Organism: Parabacteroides vesiculifaciens ASD2025
The steps and any description are KEGG's general ones. This genome's genes are matched to them by orthology.
Only part of this genome's gene assignments is listed here.

[Reactions]
* Cobalt-precorrin 5B => Cobalt-precorrin 6. Cobalt-precorrin 5B + S-Adenosyl-L-methionine <=> Cobalt-precorrin 6 + S-Adenosyl-L-homocysteine (R07773, EC 2.1.1.195). Catalysed by cobalt-precorrin-5B (C1)-methyltransferase: cbiD (ACPYIV_05350).
* L-Glutamate => L-Glutamyl-tRNA(Glu). tRNA(Glu) + L-Glutamate + ATP <=> L-Glutamyl-tRNA(Glu) + Diphosphate + AMP (R05578, EC 6.1.1.17). Catalysed by glutamyl-tRNA synthetase: gltX (ACPYIV_20475).
* N1-(5-Phospho-alpha-D-ribosyl)-5,6-dimethylbenzimidazole => alpha-Ribazole. N1-(5-Phospho-alpha-D-ribosyl)-5,6-dimethylbenzimidazole + H2O <=> alpha-Ribazole + Orthophosphate (R04594, EC 3.1.3.73). Catalysed by alpha-ribazole phosphatase: cobC (ACPYIV_20325).

This pathway is Porphyrin metabolism - Parabacteroides vesiculifaciens ASD2025.
KEGG pathway pves00860
Class: Metabolism > Metabolism of cofactors and vitamins
